RPP25: predicted functional interactions
Reactome functional interaction network. Organism: Homo sapiens.

- RPP25 has a predicted functional interaction (classifier score) with NSA2 (0.92), PDCD11 (0.94).